# Pyruvate metabolism - Tuwongella immobilis
KEGG pathway tim00620
Organism: Tuwongella immobilis (Prokaryotes > Bacteria > Planctomycetota > Tuwongella)
Derived from the reference map by orthology, which does not show that the pathway is active here.
Only part of this genome's gene assignments is listed here.
Class: Metabolism > Carbohydrate metabolism

Pyruvate oxidation, pyruvate => acetyl-CoA (module M00307, complete in this genome)
Step 1: Pyruvate + Thiamin diphosphate => 2-(alpha-Hydroxyethyl)thiamine diphosphate. Pyruvate + Thiamin diphosphate <=> 2-(alpha-Hydroxyethyl)thiamine diphosphate + CO2 (R00014, EC 1.2.4.1). Catalysed by pyruvate dehydrogenase E1 component: GMBLW1_06580.
Step 2: 2-(alpha-Hydroxyethyl)thiamine diphosphate + Enzyme N6-(lipoyl)lysine <=> [Dihydrolipoyllysine-residue acetyltransferase] S-acetyldihydrolipoyllysine + Thiamin diphosphate (R03270, EC 1.2.4.1). Catalysed by pyruvate dehydrogenase E1 component: GMBLW1_06580.
Step 3: [Dihydrolipoyllysine-residue acetyltransferase] S-acetyldihydrolipoyllysine <=> Acetyl-CoA + Enzyme N6-(dihydrolipoyl)lysine. Acetyl-CoA + Enzyme N6-(dihydrolipoyl)lysine <=> CoA + [Dihydrolipoyllysine-residue acetyltransferase] S-acetyldihydrolipoyllysine (R02569, EC 2.3.1.12). Catalysed by pyruvate dehydrogenase E2 component (dihydrolipoyllysine-residue acetyltransferase): GMBLW1_06570.
- Alternative to steps 1-3: Pyruvate => Acetyl-CoA. Pyruvate + CoA + NAD+ <=> Acetyl-CoA + CO2 + NADH + H+ (R00209, EC 1.2.1.104). Catalysed by pyruvate dehydrogenase E1 component: GMBLW1_06580; dihydrolipoyl dehydrogenase: GMBLW1_06560, GMBLW1_45090; pyruvate dehydrogenase E2 component (dihydrolipoyllysine-residue acetyltransferase): GMBLW1_06570. Alternatively: 2 Reduced ferredoxin + Acetyl-CoA + CO2 + 2 H+ <=> 2 Oxidized ferredoxin + Pyruvate + CoA (R01196, EC 1.2.7.11). Catalysed by 2-oxoglutarate/2-oxoacid ferredoxin oxidoreductase subunit alpha: GMBLW1_16360; 2-oxoglutarate/2-oxoacid ferredoxin oxidoreductase subunit beta: GMBLW1_16350.
Step 4: Enzyme N6-(dihydrolipoyl)lysine <=> Enzyme N6-(lipoyl)lysine. Enzyme N6-(dihydrolipoyl)lysine + NAD+ <=> Enzyme N6-(lipoyl)lysine + NADH + H+ (R07618, EC 1.8.1.4). Catalysed by dihydrolipoyl dehydrogenase: GMBLW1_06560, GMBLW1_45090.

Further reactions
- Pyruvate <=> Phosphoenolpyruvate. ATP + Pyruvate + Orthophosphate <=> AMP + Phosphoenolpyruvate + Diphosphate (R00206, EC 2.7.9.1). Catalysed by pyruvate, orthophosphate dikinase: GMBLW1_00470.
- Oxaloacetate <=> (S)-Malate. (S)-Malate + NAD+ <=> Oxaloacetate + NADH + H+ (R00342, EC 1.1.1.37). Catalysed by malate dehydrogenase: GMBLW1_19910.
- Phosphoenolpyruvate => Pyruvate. ATP + Pyruvate <=> ADP + Phosphoenolpyruvate (R00200, EC 2.7.1.40). Catalysed by pyruvate kinase: GMBLW1_37160.
- Acetate <=> Acetyl adenylate. ATP + Acetate <=> Diphosphate + Acetyl adenylate (R00316, EC 6.2.1.1). Catalysed by acetyl-CoA synthetase: GMBLW1_39510.
- Acetyl adenylate <=> Acetyl-CoA. Acetyl adenylate + CoA <=> AMP + Acetyl-CoA (R00236, EC 6.2.1.1). Catalysed by acetyl-CoA synthetase: GMBLW1_39510.
- Acetyl-CoA => Malonyl-CoA. ATP + Acetyl-CoA + HCO3- <=> ADP + Orthophosphate + Malonyl-CoA (R00742, EC 6.4.1.2). Catalysed by acetyl-CoA carboxylase, biotin carboxylase subunit: GMBLW1_42460; acetyl-CoA carboxylase carboxyl transferase subunit alpha: GMBLW1_08470.
- Acetyl-CoA => alpha-Isopropylmalate. alpha-Isopropylmalate + CoA <=> Acetyl-CoA + 3-Methyl-2-oxobutanoic acid + H2O (R01213, EC 2.3.3.13). Catalysed by 2-isopropylmalate synthase: GMBLW1_50830.
- (R)-Lactate <=> Pyruvate. (R)-Lactate + NAD+ <=> Pyruvate + NADH + H+ (R00704, EC 1.1.1.28). Catalysed by D-lactate dehydrogenase: GMBLW1_18900.
- Oxaloacetate <=> Phosphoenolpyruvate. ATP + Oxaloacetate <=> ADP + Phosphoenolpyruvate + CO2 (R00341, EC 4.1.1.49). Catalysed by phosphoenolpyruvate carboxykinase (ATP): GMBLW1_07080.
- Phosphoenolpyruvate => Pyruvate. Nucleoside triphosphate + Pyruvate <=> NDP + Phosphoenolpyruvate (R02320, EC 2.7.1.40). Catalysed by pyruvate kinase: GMBLW1_37160.
- (S)-Malate <=> Fumarate. (S)-Malate <=> Fumarate + H2O (R01082, EC 4.2.1.2). Catalysed by fumarate hydratase, class II: GMBLW1_11840.
- (S)-Lactate => Pyruvate. (S)-Lactate + 2 Ferricytochrome c <=> Pyruvate + 2 Ferrocytochrome c + 2 H+ (R00196, EC 1.1.2.3). Catalysed by L-lactate dehydrogenase (cytochrome): GMBLW1_33480.
- (S)-Lactate <=> (R)-Lactate (R01450, EC 5.1.2.1). Catalysed by lactate racemase: GMBLW1_02940.
- Ethanol <=> Acetaldehyde. Ethanol + NADP+ <=> Acetaldehyde + NADPH + H+ (R00746, EC 1.1.1.2). Catalysed by alcohol dehydrogenase (NADP+): GMBLW1_46850.
- Acetaldehyde <=> Acetate. Acetaldehyde + NAD+ + H2O <=> Acetate + NADH + H+ (R00710, EC 1.2.1.3). Catalysed by aldehyde dehydrogenase (NAD+): GMBLW1_46470.

Modules complete in this genome
- Pyruvate oxidation, pyruvate => acetyl-CoA (M00307)
